# Multi-process regulation > SnRK1 metabolic regulator system > SnRK1 kinase complex

Organism: Ostreococcus lucimarinus
Source: MapMan bin assignment (Mercator4 X4, Ensembl Plants 39)

Multi-process regulation > SnRK1 metabolic regulator system > SnRK1 kinase complex > alpha catalytic subunit (1):
OSTLU_12650

Multi-process regulation > SnRK1 metabolic regulator system > SnRK1 kinase complex > beta regulatory subunit (1):
- OSTLU_33884 (predicted protein)

Multi-process regulation > SnRK1 metabolic regulator system > SnRK1 kinase complex > betagamma regulatory subunit (1):
- OSTLU_19706 (predicted protein)

Identifier: 27.3.1
Parent bin: Multi-process regulation > SnRK1 metabolic regulator system
Child terms with annotated genes: Multi-process regulation > SnRK1 metabolic regulator system > SnRK1 kinase complex > alpha catalytic subunit (1); Multi-process regulation > SnRK1 metabolic regulator system > SnRK1 kinase complex > beta regulatory subunit (1); Multi-process regulation > SnRK1 metabolic regulator system > SnRK1 kinase complex > betagamma regulatory subunit (1)
